Organism: Streptomyces pluripotens. Proteins placed by automatic annotation (unreviewed entries).

Sub-pathway: (S)-ureidoglycolate from allantoate (aminidohydrolase route)
Step 1 of 1: allantoicase (EC 3.5.3.4). Genes: alc (LK07_28585, A0A221P8V5)
  allantoate + H2O = (S)-ureidoglycolate + urea [RHEA:11016]

Pathway: (S)-allantoin degradation (nitrogen metabolism) in Streptomyces pluripotens.
